Organism: Brassica oleracea
Source: MapMan bin assignment (PLAZA 5.0)

Genes assigned to this bin (1):
- BolC8t47801H

MapMan bin: Carbohydrate metabolism > starch metabolism > degradation > phosphorylation > dikinase regulator (ESV1)
Identifier: 3.2.3.1.3
Parent bin: Carbohydrate metabolism > starch metabolism > degradation > phosphorylation
